Protein lipoylation via endogenous pathway in Schaalia dentiphila ATCC 17982

Class: Protein modification. Proteins placed by automatic annotation (unreviewed entries).

Sub-pathway: protein N(6)-(lipoyl)lysine from octanoyl-[acyl-carrier-protein]
Step 1 of 2: lipoyl(octanoyl) transferase (EC 2.3.1.181). Genes: lipB (ACTODO_01651, A7BDB1)
  octanoyl-[ACP] + L-lysyl-[protein] = N(6)-octanoyl-L-lysyl-[protein] + holo-[ACP] + H(+) [RHEA:17665]
Step 2 of 2: lipoyl synthase (EC 2.8.1.8). Genes: lipA (ACTODO_01652, A7BDB2)
  [[Fe-S] cluster scaffold protein carrying a second [4Fe-4S](2+) cluster] + N(6)-octanoyl-L-lysyl-[protein] + 2 oxidized [2Fe-2S]-[ferredoxin] + 2 S-adenosyl-L-methionine + 4 H(+) = [[Fe-S] cluster scaffold protein] + N(6)-[(R)-dihydrolipoyl]-L-lysyl-[protein] + 4 Fe(3+) + 2 hydrogen sulfide + 2 5'-deoxyadenosine + 2 L-methionine + 2 reduced [2Fe-2S]-[ferredoxin] [RHEA:16585]
